MapMan bin: Lipid metabolism > fatty acid biosynthesis > endoplasmic reticulum-localized fatty acid elongase (FAE) system > fatty acid elongation complex > 3-ketoacyl-CoA reductase (KCR)
Species: Calamus simplicifolius
Database: MapMan bin assignment (PLAZA 5.0)
Identifier: 5.1.6.1.1
Parent bin: Lipid metabolism > fatty acid biosynthesis > endoplasmic reticulum-localized fatty acid elongase (FAE) system > fatty acid elongation complex

Genes assigned to this bin (4):
CALSI_Maker00005222 CALSI_Maker00009223 CALSI_Maker00021005 CALSI_Maker00023558
